Valine, leucine, and isoleucine metabolism in Campylobacter hyointestinalis subsp hyointestinalis LMG 9260
Subsystem of AGORA2 Campylobacter hyointestinalis subsp hyointestinalis LMG 9260, a genome-scale metabolic model of Campylobacter hyointestinalis subsp hyointestinalis LMG 9260, version 2.01. It holds 22 reactions and 11 genes.

- (R)-2,3-Dihydroxy-3-methylpentanoate + NADP+ <-> (R)-3-Hydroxy-3-methyl-2-oxopentanoate + H+ + NADPH in the cytosol. (R)-2,3-Dihydroxy-3-methylpentanoate:NADP+ oxidoreductase (EC 1.1.1.86), encoded by g.240203.CDS.1620 or g.240203.CDS.1620. MetaNetX MNXR83171.
- (S)-2-Aceto-2-hydroxybutanoate <-> (R)-3-Hydroxy-3-methyl-2-oxopentanoate in the cytosol. (S)-2-Aceto-2-hydroxybutanoate isomerase (EC 1.1.1.86, 5.4.99.3), encoded by g.240203.CDS.1620 or g.240203.CDS.1620. MetaNetX MNXR76597.
- 2 isobutyryl-CoA(4-) + O2 -> 2 2-Methylprop-2-enoyl-CoA + 2 H2O in the cytosol. acyl-CoA dehydrogenase (Isobutiryl-CoA) (EC 1.3.8.1), encoded by g.240203.CDS.901. MetaNetX MNXR428.
- (R)-2,3-Dihydroxy-3-methylbutanoate -> 3-methyl-2-oxobutanoate + H2O in the cytosol. dihydroxy-acid dehydratase (2,3-dihydroxy-3-methylbutanoate) (EC 4.2.1.9), encoded by g.240203.CDS.365. MetaNetX MNXR68691.
- 3-Carboxy-3-hydroxy-4-methylpentanoate + CoA + H+ <-> 3-methyl-2-oxobutanoate + Acetyl-CoA + H2O in the cytosol. 3-methyl-2-oxobutanoate synthase (EC 2.3.3.13, 4.1.3.12), encoded by g.240203.CDS.1449 or g.240203.CDS.1566. MetaNetX MNXR3135.
- 2-Oxoglutarate + L-valine <-> 3-methyl-2-oxobutanoate + L-glutamate in the cytosol. Valine Transaminase (EC 2.6.1.42, 2.6.1.6), encoded by g.240203.CDS.174. KEGG R01214; MetaNetX MNXR96230.
- 2-Oxoglutarate + L-isoleucine <-> 3-methyl-2-oxopentanoate + L-glutamate in the cytosol. Isoleucine Transaminase (EC 2.6.1.42), encoded by g.240203.CDS.174. Rhea 24804; KEGG R02199; MetaNetX MNXR96228.
- 3-methyl-2-oxopentanoate + CoA + NAD+ -> 2-methylbutanoyl-CoA(4-) + CO2 + NADH in the cytosol. 2-oxoisovalerate dehydrogenase (acylating; 3-methyl-2-oxopentanoate) (EC 1.2.1.25), no gene assigned. MetaNetX MNXR79602.
- 2 2-methylbutanoyl-CoA(4-) + O2 -> 2 2-methylcrotonoyl-CoA(4-) + 2 H2O in the cytosol. (S)-2-methylbutanoyl-CoA:oxygen 2,3-oxidoreductase (EC 1.3.8.1), encoded by g.240203.CDS.901. MetaNetX MNXR79601.
- 2-Oxoglutarate + L-leucine <-> 4-methyl-2-oxopentanoate + L-glutamate in the cytosol. Leucine Transaminase (EC 2.6.1.42, 2.6.1.6, 2.6.1.67), encoded by g.240203.CDS.174. Rhea 18324; KEGG R01090; MetaNetX MNXR96229.
- 4-methyl-2-oxopentanoate + CoA + NAD+ <-> CO2 + Isovaleryl-CoA + NADH in the cytosol. 2-oxoisovalerate dehydrogenase (acylating; 4-methyl-2-oxopentaoate) (EC 1.2.1.25), no gene assigned. MetaNetX MNXR3955.
- (R)-2,3-Dihydroxy-3-methylpentanoate -> 3-methyl-2-oxopentanoate + H2O in the cytosol. Dihydroxy-acid dehydratase (2,3-dihydroxy-3-methylpentanoate) (EC 4.2.1.9), encoded by g.240203.CDS.365. MetaNetX MNXR79704.
- 3-Carboxy-2-hydroxy-4-methylpentanoate + NAD+ <-> 3-Carboxy-4-methyl-2-oxopentanoate + H+ + NADH in the cytosol. 3-isopropylmalate dehydrogenase (EC 1.1.1.85), encoded by g.240203.CDS.483 or g.240203.CDS.483. MetaNetX MNXR3132.
- 3-Carboxy-4-methyl-2-oxopentanoate + H+ -> 4-methyl-2-oxopentanoate + CO2 in the cytosol. 2-Oxo-4-methyl-3-carboxypentanoate decarboxylation (EC 1.1.1.85), encoded by g.240203.CDS.483. MetaNetX MNXR3962.
- 3-Carboxy-2-hydroxy-4-methylpentanoate <-> 2-Isopropylmaleate + H2O in the cytosol. 3-isopropylmalate dehydratase (EC 4.2.1.33), encoded by g.240203.CDS.139 or g.240203.CDS.1779 or (g.240203.CDS.1779 and g.240203.CDS.139). MetaNetX MNXR3134.
- 2-Isopropylmaleate + H2O <-> 3-Carboxy-3-hydroxy-4-methylpentanoate in the cytosol. 2-isopropylmalate hydratase (EC 4.2.1.33), encoded by g.240203.CDS.139 or g.240203.CDS.1779 or (g.240203.CDS.1779 and g.240203.CDS.139). MetaNetX MNXR3133.
- (R)-2,3-Dihydroxy-3-methylbutanoate + NADP+ <-> (S)-2-Acetolactate + H+ + NADPH in the cytosol. ketol-acid reductoisomerase (2,3-dihydroxy-3-methylbutanoate) (EC 1.1.1.86), encoded by g.240203.CDS.1620 or g.240203.CDS.1620. MetaNetX MNXR69294.
- (S)-2-Acetolactate + Thiamine diphosphate <-> Hydroxy ethyl Thiamin diphosphate + Pyruvate in the cytosol. 2-Acetolactate pyruvate-lyase (carboxylating) (EC 2.2.1.6), encoded by g.240203.CDS.1143 and g.240203.CDS.1861. MetaNetX MNXR70454.
- 2-Oxobutanoate + Hydroxy ethyl Thiamin diphosphate <-> (S)-2-Aceto-2-hydroxybutanoate + Thiamine diphosphate in the cytosol. (S)-2-Aceto-2-hydroxybutanoate pyruvate-lyase (carboxylating) (EC 2.2.1.6), encoded by g.240203.CDS.1861 and g.240203.CDS.1143. MetaNetX MNXR79679.
- H+ + Pyruvate + Thiamine diphosphate -> CO2 + Hydroxy ethyl Thiamin diphosphate in the cytosol. pyruvatethiamin diphosphate acetaldehydetransferase (EC 2.2.1.6), encoded by g.240203.CDS.1861 and g.240203.CDS.1143. MetaNetX MNXR73600.
- (S)-2-Acetolactate <-> 2-Oxo-3-hydroxyisovalerate in the cytosol. (S)-2-Acetolactate isomerase (EC 5.4.99.3, 1.1.1.86), encoded by g.240203.CDS.1620. MetaNetX MNXR74397.
- (R)-2,3-Dihydroxy-3-methylbutanoate + NADP+ <-> 2-Oxo-3-hydroxyisovalerate + H+ + NADPH in the cytosol. ketol-acid reductoisomerase (2,3-dihydroxy-3-methylbutanoate) (EC 1.1.1.86), encoded by g.240203.CDS.1620 or g.240203.CDS.1620. MetaNetX MNXR74267.

Genes: g.240203.CDS.1620, g.240203.CDS.1449, g.240203.CDS.1566, g.240203.CDS.1861, g.240203.CDS.1143, g.240203.CDS.901, g.240203.CDS.365, g.240203.CDS.174, g.240203.CDS.483, g.240203.CDS.139, g.240203.CDS.1779